adenosine ribonucleotides de novo biosynthesis

Organism: Zea mays CML333
Source: MaizeGDB_E2P2_CML333 E2P2 pathway table (computationally predicted pathway/genome database)

Identifier: PWY-7219
Pathway class: Purine Riboucleotide De Novo Biosynthesis
Linked pathways: IMP -> Inosine-5'-phosphate Biosynthesis; L-aspartate -> L-aspartate biosynthesis; ADP -> ATP biosynthesis -> adenosine deoxyribonucleotides de novo biosynthesis
Evidence in the reference record: experimental

Summary (from the reference record of this pathway):
The first purine nucleotide that is synthesized de novo is IMP (IMP). IMP is converted to adenylo-succinate by the enzyme adenylosuccinate synthetase, and the later is converted to the first adenosine nucleotide, AMP (AMP), by the action of adenylosuccinate lyase. AMP is phosphorylated to ADP and subsequently to ATP. The first reaction is catalyzed by adenylate kinase. Reactions that convert ADP to ATP are numerous and found in multiple pathways, including fueling pathways such as anaerobic respiration, TCA-cycle based aerobic respiration, fermentation, and glycolysis. However, a major source for this conversion is the ATP synthase complex, which is membrane bound and utilizes the proton gradient across membranes to phosphorylate ADP. This is the reaction depicted in this pathway. ADP can also be converted to the deoxy form. In bacterial systems genetic studies indicate that the majority of de novo purine biosynthetic genes are unlinked but may act as a single unit of regulation controlled by the `purR' repressor protein [PMID 2404765].

Reaction steps:
1. L-aspartate + IMP + GTP => adenylosuccinate + phosphate + GDP + 2 H+ (EC 6.3.4.4; ADENYLOSUCCINATE-SYNTHASE-RXN)
   enzyme: adenylosuccinate synthase, encoded by Zm00026ab005880, Zm00026ab054190
2. adenylosuccinate => AMP + fumarate (EC 4.3.2.2; AMPSYN-RXN)
   enzyme: adenylosuccinate lyase, encoded by Zm00026ab015030, Zm00026ab397990
3. ATP + AMP <=> 2 ADP (EC 2.7.4.3; ADENYL-KIN-RXN)
   enzyme: adenylate kinase, encoded by Zm00026ab002440, Zm00026ab066830, Zm00026ab066850, Zm00026ab133800, Zm00026ab159840, Zm00026ab179020, Zm00026ab263390, Zm00026ab264220, Zm00026ab308920, Zm00026ab380150, Zm00026ab414330, Zm00026ab436400

Genes (16): Zm00026ab005880, Zm00026ab054190, Zm00026ab015030, Zm00026ab397990, Zm00026ab002440, Zm00026ab066830, Zm00026ab066850, Zm00026ab133800, Zm00026ab159840, Zm00026ab179020, Zm00026ab263390, Zm00026ab264220, Zm00026ab308920, Zm00026ab380150, Zm00026ab414330, Zm00026ab436400
